Lipid metabolism > fatty acid biosynthesis > acetyl-CoA generation > plastidial pyruvate dehydrogenase complex > E1 pyruvate dehydrogenase subcomplex > subunit alpha
Panicum hallii, MapMan bin assignment (PLAZA 5.0)

Identifier: 5.1.2.2.1.1
Parent bin: Lipid metabolism > fatty acid biosynthesis > acetyl-CoA generation > plastidial pyruvate dehydrogenase complex > E1 pyruvate dehydrogenase subcomplex

Genes assigned to this bin (1):
- Pahal.9G024700
